Phenylalanine, tyrosine and tryptophan biosynthesis - Hoskinsella hominis
KEGG pathway ehn00400
Organism: Hoskinsella hominis (Prokaryotes > Bacteria > other Bacillota > Hoskinsella)
Genes are placed on KEGG's reference pathway by orthology. The organism may not use every step.
Class: Metabolism > Amino acid metabolism

## Tryptophan biosynthesis, chorismate => tryptophan (module M00023, complete in this genome)
1) Chorismate => Anthranilate. Chorismate + Ammonia <=> Anthranilate + Pyruvate + H2O (R00985, EC 4.1.3.27). Catalysed by anthranilate synthase component I: H9Q80_00965; anthranilate synthase component II: H9Q80_00970. Alternatively: Chorismate + L-Glutamine <=> Anthranilate + Pyruvate + L-Glutamate (R00986, EC 4.1.3.27). Catalysed by anthranilate synthase component I: H9Q80_00965; anthranilate synthase component II: H9Q80_00970.
2) Anthranilate <=> N-(5-Phospho-D-ribosyl)anthranilate. N-(5-Phospho-D-ribosyl)anthranilate + Diphosphate <=> Anthranilate + 5-Phospho-alpha-D-ribose 1-diphosphate (R01073, EC 2.4.2.18). Catalysed by anthranilate phosphoribosyltransferase: trpD (H9Q80_00975).
3) N-(5-Phospho-D-ribosyl)anthranilate <=> 1-(2-Carboxyphenylamino)-1-deoxy-D-ribulose 5-phosphate (R03509, EC 5.3.1.24). Catalysed by phosphoribosylanthranilate isomerase: H9Q80_00985.
4) 1-(2-Carboxyphenylamino)-1-deoxy-D-ribulose 5-phosphate <=> Indoleglycerol phosphate. 1-(2-Carboxyphenylamino)-1-deoxy-D-ribulose 5-phosphate <=> Indoleglycerol phosphate + CO2 + H2O (R03508, EC 4.1.1.48). Catalysed by indole-3-glycerol phosphate synthase: trpC (H9Q80_00980).
5) Indoleglycerol phosphate <=> L-Tryptophan. L-Serine + Indoleglycerol phosphate <=> L-Tryptophan + D-Glyceraldehyde 3-phosphate + H2O (R02722, EC 4.2.1.20). Catalysed by tryptophan synthase alpha chain: H9Q80_00995; tryptophan synthase beta chain: trpB (H9Q80_00990).

## Shikimate pathway, phosphoenolpyruvate + erythrose-4P => chorismate (module M00022, partly present)
1) Phosphoenolpyruvate + D-Erythrose 4-phosphate => 2-Dehydro-3-deoxy-D-arabino-heptonate 7-phosphate. Phosphoenolpyruvate + D-Erythrose 4-phosphate + H2O <=> 2-Dehydro-3-deoxy-D-arabino-heptonate 7-phosphate + Orthophosphate (R01826, EC 2.5.1.54). Catalysed by 3-deoxy-7-phosphoheptulonate synthase: aroF (H9Q80_03125), aroF (H9Q80_17645).
2) 2-Dehydro-3-deoxy-D-arabino-heptonate 7-phosphate => 3-Dehydroquinate. 2-Dehydro-3-deoxy-D-arabino-heptonate 7-phosphate <=> 3-Dehydroquinate + Orthophosphate (R03083, EC 4.2.3.4). Catalysed by 3-dehydroquinate synthase: aroB (H9Q80_03115).
3) 3-Dehydroquinate <=> 3-Dehydroshikimate. 3-Dehydroquinate <=> 3-Dehydroshikimate + H2O (R03084, EC 4.2.1.10). Catalysed by 3-dehydroquinate dehydratase I: H9Q80_17635.
4) 3-Dehydroshikimate <=> Shikimate. Reaction R02413. No gene is listed for this step.
5) Shikimate => Shikimate 3-phosphate. Reaction R02412. No gene is listed for this step.
6) Shikimate 3-phosphate <=> 5-O-(1-Carboxyvinyl)-3-phosphoshikimate. Phosphoenolpyruvate + Shikimate 3-phosphate <=> Orthophosphate + 5-O-(1-Carboxyvinyl)-3-phosphoshikimate (R03460, EC 2.5.1.19). Catalysed by 3-phosphoshikimate 1-carboxyvinyltransferase: aroA (H9Q80_03130).
7) 5-O-(1-Carboxyvinyl)-3-phosphoshikimate => Chorismate. 5-O-(1-Carboxyvinyl)-3-phosphoshikimate <=> Chorismate + Orthophosphate (R01714, EC 4.2.3.5). Catalysed by chorismate synthase: aroC (H9Q80_03120).

## Tyrosine biosynthesis, chorismate => HPP => tyrosine (module M00025, partly present)
1) Chorismate <=> Prephenate (R01715, EC 5.4.99.5). Catalysed by chorismate mutase: H9Q80_10640.
2) Prephenate <=> 3-(4-Hydroxyphenyl)pyruvate. Prephenate + NAD+ <=> 3-(4-Hydroxyphenyl)pyruvate + CO2 + NADH + H+ (R01728, EC 1.3.1.12). Catalysed by prephenate dehydrogenase: H9Q80_03135.
3) 3-(4-Hydroxyphenyl)pyruvate <=> L-Tyrosine. Reaction R00734. No gene is listed for this step.

## Further reactions
  Indoleglycerol phosphate <=> Indole. Indoleglycerol phosphate <=> Indole + D-Glyceraldehyde 3-phosphate (R02340, EC 4.2.1.20). Catalysed by tryptophan synthase alpha chain: H9Q80_00995; tryptophan synthase beta chain: trpB.
  Indole => L-Tryptophan. L-Serine + Indole <=> L-Tryptophan + H2O (R00674, EC 4.2.1.20). Catalysed by tryptophan synthase alpha chain: H9Q80_00995; tryptophan synthase beta chain: trpB.

## Modules complete in this genome
  Tryptophan biosynthesis, chorismate => tryptophan (M00023)
